EMBL GEMs Photobacterium jeanii R 40508: Transport, Outer Membrane Porin (part 2 of 2)
Organism: Photobacterium jeanii R 40508
199 reactions and 14 genes.
The model file names no subsystems; reactions are grouped by the subsystem or pathway that their identifiers have in BiGG, VMH, KEGG or MetaCyc, so a group may be only a fragment of its pathway.

100. Glycolate transport via diffusion (extracellular to periplasm) (GLYCLTtex)
   Glycolate [extracellular space] ⇌ Glycolate [periplasm]
   Genes: WP_068327904.1 or WP_068328094.1 or WP_068328100.1 or WP_068329826.1 or WP_068331018.1 or WP_068334776.1

101. Glycerol transport via diffusion (extracellular to periplasm) (GLYCtex)
   Glycerol [extracellular space] ⇌ Glycerol [periplasm]
   Genes: WP_068327870.1 or WP_068327904.1 or WP_068328094.1 or WP_068328100.1 or WP_068329826.1 or WP_068331018.1 or WP_068334187.1 or WP_068334776.1

102. Glycine transport via diffusion (extracellular to periplasm) (GLYtex)
   Glycine [extracellular space] ⇌ Glycine [periplasm]
   Genes: WP_068327904.1 or WP_068328094.1 or WP_068328100.1 or WP_068329826.1 or WP_068331018.1 or WP_068334776.1

103. GMP transport via diffusion (extracellular to periplasm) (GMPtex)
   GMP [extracellular space] ⇌ GMP [periplasm]
   Genes: WP_068327904.1 or WP_068328094.1 or WP_068328100.1 or WP_068329826.1 or WP_068331018.1 or WP_068334776.1

104. Guanosine transport via diffusion (extracellular to periplasm) (GSNtex)
   Guanosine [extracellular space] ⇌ Guanosine [periplasm]
   Genes: WP_068327904.1 or WP_068328094.1 or WP_068328100.1 or WP_068329826.1 or WP_068331018.1 or WP_068334776.1

105. Glutathione transport via diffusion (extracellular to periplasm) (GTHRDtex)
   Reduced glutathione [extracellular space] ⇌ Reduced glutathione [periplasm]
   Genes: WP_068327904.1 or WP_068328094.1 or WP_068328100.1 or WP_068329826.1 or WP_068331018.1 or WP_068334776.1

106. Hydrogen peroxide transport via diffusion (external) (H2O2tex)
   Hydrogen peroxide [extracellular space] ⇌ Hydrogen peroxide [periplasm]
   Genes: WP_068327904.1 or WP_068328094.1 or WP_068328100.1 or WP_068329826.1 or WP_068331018.1 or WP_068334776.1

107. H2O transport via diffusion (extracellular to periplasm) (H2Otex)
   H2O [extracellular space] ⇌ H2O [periplasm]
   Genes: WP_068327870.1 or WP_068327904.1 or WP_068328094.1 or WP_068328100.1 or WP_068329826.1 or WP_068330642.1 or WP_068331018.1 or WP_068334187.1 or WP_068334776.1 or WP_068336381.1 or WP_068336882.1 (can also be spontaneous)

108. H2s transport via diffusion (extracellular to periplasm) (H2Stex)
   Hydrogen sulfide [extracellular space] ⇌ Hydrogen sulfide [periplasm]
   Genes: WP_068327904.1 or WP_068328094.1 or WP_068328100.1 or WP_068329826.1 or WP_068331018.1 or WP_068334776.1

109. Hydrogen transport via diffusion (extracellular to periplasm) (H2tex)
   H2 [extracellular space] ⇌ H2 [periplasm]
   Genes: WP_068327870.1 or WP_068327904.1 or WP_068328094.1 or WP_068328100.1 or WP_068329826.1 or WP_068331018.1 or WP_068334187.1 or WP_068334776.1

110. Mercury (Hg+2) transport via diffusion (extracellular to periplasm) (HG2tex)
   Hg2+ [extracellular space] ⇌ Hg2+ [periplasm]
   Genes: WP_068327904.1 or WP_068328094.1 or WP_068328100.1 or WP_068329826.1 or WP_068331018.1 or WP_068334776.1

111. L-histidine transport via diffusion (extracellular to periplasm) (HIStex)
   L-Histidine [extracellular space] ⇌ L-Histidine [periplasm]
   Genes: WP_068327904.1 or WP_068328094.1 or WP_068328100.1 or WP_068329826.1 or WP_068331018.1 or WP_068334776.1

112. L-homoserine transport via diffusion (extracellular to periplasm) (HOMtex)
   L-Homoserine [extracellular space] ⇌ L-Homoserine [periplasm]
   Genes: WP_068327904.1 or WP_068328094.1 or WP_068328100.1 or WP_068329826.1 or WP_068331018.1 or WP_068334776.1

113. Proton transport via diffusion (extracellular to periplasm) (Htex)
   H+ [extracellular space] ⇌ H+ [periplasm]
   Genes: WP_068327870.1 or WP_068327904.1 or WP_068328094.1 or WP_068328100.1 or WP_068329826.1 or WP_068331018.1 or WP_068334187.1 or WP_068334776.1

114. Hexanoate transport via diffusion (extracellular to periplasm) (HXAtex)
   Hexanoate (n-C6:0) [extracellular space] ⇌ Hexanoate (n-C6:0) [periplasm]
   Genes: WP_068327904.1 or WP_068328094.1 or WP_068328100.1 or WP_068329826.1 or WP_068331018.1 or WP_068334776.1

115. Hypoxanthine transport via diffusion (extracellular to periplasm) (HYXNtex)
   Hypoxanthine [extracellular space] ⇌ Hypoxanthine [periplasm]
   Genes: WP_068327870.1 or WP_068327904.1 or WP_068328094.1 or WP_068328100.1 or WP_068329826.1 or WP_068331018.1 or WP_068334187.1 or WP_068334776.1

116. L-isoleucine transport via diffusion (extracellular to periplasm) (ILEtex)
   L-Isoleucine [extracellular space] ⇌ L-Isoleucine [periplasm]
   Genes: WP_068327870.1 or WP_068327904.1 or WP_068328094.1 or WP_068328100.1 or WP_068329826.1 or WP_068331018.1 or WP_068334187.1 or WP_068334776.1

117. IMP transport via diffusion (extracellular to periplasm) (IMPtex)
   IMP [extracellular space] ⇌ IMP [periplasm]
   Genes: WP_068327904.1 or WP_068328094.1 or WP_068328100.1 or WP_068329826.1 or WP_068331018.1 or WP_068334776.1

118. Indole transport via diffusion (extracellular to periplasm) (INDOLEtex)
   Indole [extracellular space] ⇌ Indole [periplasm]
   Genes: WP_068327904.1 or WP_068328094.1 or WP_068328100.1 or WP_068329826.1 or WP_068331018.1 or WP_068334776.1

119. Inositol transport via diffusion (extracellular to periplasm) (INSTtex)
   Myo-Inositol [extracellular space] ⇌ Myo-Inositol [periplasm]
   Genes: WP_068327904.1 or WP_068328094.1 or WP_068328100.1 or WP_068329826.1 or WP_068331018.1 or WP_068334776.1

120. Potassium transport via diffusion (extracellular to periplasm) (Ktex)
   Potassium [extracellular space] ⇌ Potassium [periplasm]
   Genes: WP_068327870.1 or WP_068327904.1 or WP_068328094.1 or WP_068328100.1 or WP_068329826.1 or WP_068331018.1 or WP_068334187.1 or WP_068334776.1

121. L-alanyl-D-glutamate transport via diffusion (extracellular to periplasm) (LALADGLUtex)
   L-alanine-D-glutamate [extracellular space] ⇌ L-alanine-D-glutamate [periplasm]
   Genes: WP_068327904.1 or WP_068328094.1 or WP_068328100.1 or WP_068331018.1 or WP_068334776.1

122. L-alanyl-L-glutamate transport via diffusion (extracellular to periplasm) (LALALGLUtex)
   L-alanine-L-glutamate [extracellular space] ⇌ L-alanine-L-glutamate [periplasm]
   Genes: WP_068327904.1 or WP_068328094.1 or WP_068328100.1 or WP_068331018.1 or WP_068334776.1

123. Lactose transport via diffusion (extracellular to periplasm) (LCTStex)
   Lactose [extracellular space] ⇌ Lactose [periplasm]
   Genes: WP_068327904.1 or WP_068328094.1 or WP_068328100.1 or WP_068329826.1 or WP_068331018.1 or WP_068334776.1

124. L-leucine transport via diffusion (extracellular to periplasm) (LEUtex)
   L-Leucine [extracellular space] ⇌ L-Leucine [periplasm]
   Genes: WP_068327870.1 or WP_068327904.1 or WP_068328094.1 or WP_068328100.1 or WP_068329826.1 or WP_068331018.1 or WP_068334187.1 or WP_068334776.1

125. Lipoate transport via diffusion (extracellular to periplasm) (LIPOtex)
   Lipoate [extracellular space] ⇌ Lipoate [periplasm]
   Genes: WP_068327904.1 or WP_068328094.1 or WP_068328100.1 or WP_068331018.1 or WP_068334776.1

126. L-lactate transport via diffusion (extracellular to periplasm) (L_LACtex)
   L-Lactate [extracellular space] ⇌ L-Lactate [periplasm]
   Genes: WP_068327904.1 or WP_068328094.1 or WP_068328100.1 or WP_068329826.1 or WP_068331018.1 or WP_068334776.1

127. L-lysine transport via diffusion (extracellular to periplasm) (LYStex)
   L-Lysine [extracellular space] ⇌ L-Lysine [periplasm]
   Genes: WP_068327870.1 or WP_068327904.1 or WP_068328094.1 or WP_068328100.1 or WP_068329826.1 or WP_068331018.1 or WP_068334187.1 or WP_068334776.1

128. Malate transport via diffusion (extracellular to periplasm) (MALtex)
   L-Malate [extracellular space] ⇌ L-Malate [periplasm]
   Genes: WP_068327904.1 or WP_068328094.1 or WP_068328100.1 or WP_068329826.1 or WP_068331018.1 or WP_068334776.1

129. Melibiose transport via diffusion (extracellular to periplasm) (MELIBtex)
   Melibiose [extracellular space] ⇌ Melibiose [periplasm]
   Genes: WP_068327904.1 or WP_068328094.1 or WP_068328100.1 or WP_068329826.1 or WP_068331018.1 or WP_068334776.1

130. Methanol transport via diffusion (extracellular to periplasm) (MEOHtex)
   Methanol [extracellular space] ⇌ Methanol [periplasm]
   Genes: WP_068327870.1 or WP_068327904.1 or WP_068328094.1 or WP_068328100.1 or WP_068331018.1 or WP_068334187.1 or WP_068334776.1

131. L-methionine transport via diffusion (extracellular to periplasm) (METtex)
   L-Methionine [extracellular space] ⇌ L-Methionine [periplasm]
   Genes: WP_068327904.1 or WP_068328094.1 or WP_068328100.1 or WP_068329826.1 or WP_068331018.1 or WP_068334776.1

132. Magnesium (Mg+2) transport via diffusion (extracellular to periplasm) (MG2tex)
   Magnesium [extracellular space] ⇌ Magnesium [periplasm]
   Genes: WP_068327870.1 or WP_068327904.1 or WP_068328094.1 or WP_068328100.1 or WP_068329826.1 or WP_068331018.1 or WP_068334187.1 or WP_068334776.1

133. Minocycline transport via diffusion (extracellular to periplasm) (MINCYCtex)
   Minocycline [extracellular space] ⇌ Minocycline [periplasm]
   Genes: WP_068327904.1 or WP_068328094.1 or WP_068328100.1 or WP_068331018.1 or WP_068334776.1

134. Manganese (Mn+2) transport via diffusion (extracellular to periplasm) (MNtex)
   Mn2+ [extracellular space] ⇌ Mn2+ [periplasm]
   Genes: WP_068327870.1 or WP_068327904.1 or WP_068328094.1 or WP_068328100.1 or WP_068329826.1 or WP_068331018.1 or WP_068334187.1 or WP_068334776.1

135. Molybdate transport via diffusion (extracellular to periplasm) (MOBDtex)
   Molybdate [extracellular space] ⇌ Molybdate [periplasm]
   Genes: WP_068327870.1 or WP_068327904.1 or WP_068328094.1 or WP_068328100.1 or WP_068329826.1 or WP_068331018.1 or WP_068334187.1 or WP_068334776.1

136. Methanesulfonate transport via diffusion (extracellular to periplasm) (MSO3tex)
   Methanesulfonate [extracellular space] ⇌ Methanesulfonate [periplasm]
   Genes: WP_068327870.1 or WP_068327904.1 or WP_068328094.1 or WP_068328100.1 or WP_068329826.1 or WP_068331018.1 or WP_068334187.1 or WP_068334776.1

137. Nitrious oxide transport via diffusion (extracellular to periplasm) (N2Otex)
   Nitrous oxide [extracellular space] ⇌ Nitrous oxide [periplasm]
   Genes: WP_068327904.1 or WP_068328094.1 or WP_068328100.1 or WP_068329826.1 or WP_068331018.1 or WP_068334776.1

138. Nicotinic acid transport via diffusion (extracellular to periplasm) (NACtex)
   Nicotinate [extracellular space] ⇌ Nicotinate [periplasm]
   Genes: WP_068327904.1 or WP_068328094.1 or WP_068328100.1 or WP_068329826.1 or WP_068331018.1 or WP_068334776.1

139. Sodium transport via diffusion (extracellular to periplasm) (NAtex)
   Sodium [extracellular space] ⇌ Sodium [periplasm]
   Genes: WP_068327870.1 or WP_068327904.1 or WP_068328094.1 or WP_068328100.1 or WP_068329826.1 or WP_068331018.1 or WP_068334187.1 or WP_068334776.1

140. Ammonia transport via diffusion (extracellular to periplasm) (NH4tex)
   Ammonium [extracellular space] ⇌ Ammonium [periplasm]
   Genes: WP_068327870.1 or WP_068327904.1 or WP_068328094.1 or WP_068328100.1 or WP_068329826.1 or WP_068331018.1 or WP_068334187.1 or WP_068334776.1 (can also be spontaneous)

141. Nickel transport via diffusion (extracellular to periplasm) (NI2tex)
   Nickel [extracellular space] ⇌ Nickel [periplasm]
   Genes: WP_068327870.1 or WP_068327904.1 or WP_068328094.1 or WP_068328100.1 or WP_068329826.1 or WP_068331018.1 or WP_068334187.1 or WP_068334776.1

142. NMN transport via diffusion (extracellular to periplasm) (NMNtex)
   NMN [extracellular space] ⇌ NMN [periplasm]
   Genes: WP_068327904.1 or WP_068328094.1 or WP_068328100.1 or WP_068329826.1 or WP_068331018.1 or WP_068334776.1

143. Nitrite transport via diffusion (extracellular to periplasm) (NO2tex)
   Nitrite [extracellular space] ⇌ Nitrite [periplasm]
   Genes: WP_068327870.1 or WP_068327904.1 or WP_068328094.1 or WP_068328100.1 or WP_068329826.1 or WP_068331018.1 or WP_068334187.1 or WP_068334776.1

144. Nitrate transport via diffusion (extracellular to periplasm) (NO3tex)
   Nitrate [extracellular space] ⇌ Nitrate [periplasm]
   Genes: WP_068327870.1 or WP_068327904.1 or WP_068328094.1 or WP_068328100.1 or WP_068329826.1 or WP_068331018.1 or WP_068334187.1 or WP_068334776.1

145. Nitric oxide transport via diffusion (extracellular to periplasm) (NOtex)
   Nitric oxide [extracellular space] ⇌ Nitric oxide [periplasm]
   Genes: WP_068327904.1 or WP_068328094.1 or WP_068328100.1 or WP_068329826.1 or WP_068331018.1 or WP_068334776.1

146. Oxygen transport via diffusion (extracellular to periplasm) (O2tex)
   O2 [extracellular space] ⇌ O2 [periplasm]
   Genes: WP_068327904.1 or WP_068328094.1 or WP_068328100.1 or WP_068329826.1 or WP_068331018.1 or WP_068334776.1

147. Octanoate transport via diffusion (extracellular to periplasm) (OCTAtex)
   Octanoate (n-C8:0) [extracellular space] ⇌ Octanoate (n-C8:0) [periplasm]
   Genes: WP_068327904.1 or WP_068328094.1 or WP_068328100.1 or WP_068329826.1 or WP_068331018.1 or WP_068334776.1

148. Ornithine transport via diffusion (extracellular to periplasm) (ORNtex)
   Ornithine [extracellular space] ⇌ Ornithine [periplasm]
   Genes: WP_068327904.1 or WP_068328094.1 or WP_068328100.1 or WP_068329826.1 or WP_068331018.1 or WP_068334776.1

149. Phenethylacetaldehyde transport via diffusion (extracellular to periplasm) (PACALDtex)
   Phenylacetaldehyde [extracellular space] ⇌ Phenylacetaldehyde [periplasm]
   Genes: WP_068327904.1 or WP_068328094.1 or WP_068328100.1 or WP_068329826.1 or WP_068331018.1 or WP_068334776.1

150. Phosphate transport via diffusion (extracellular to periplasm) (PItex)
   Phosphate [extracellular space] ⇌ Phosphate [periplasm]
   Genes: WP_068327870.1 or WP_068327904.1 or WP_068328094.1 or WP_068328100.1 or WP_068329826.1 or WP_068331018.1 or WP_068334187.1 or WP_068334776.1

151. Pantothenate transport via diffusion (extracellular to periplasm) (PNTOtex)
   (R)-Pantothenate [extracellular space] ⇌ (R)-Pantothenate [periplasm]
   Genes: WP_068327904.1 or WP_068328094.1 or WP_068328100.1 or WP_068329826.1 or WP_068331018.1 or WP_068334776.1

152. Propanal transport via diffusion (extracellular to periplasm) (PPALtex)
   Propanal [extracellular space] ⇌ Propanal [periplasm]
   Genes: WP_068327904.1 or WP_068328094.1 or WP_068328100.1 or WP_068329826.1 or WP_068331018.1 or WP_068334776.1

153. Propionate transport via diffusion (PPAtex)
   Propionate (n-C3:0) [extracellular space] ⇌ Propionate (n-C3:0) [periplasm]
   Genes: WP_068327870.1 or WP_068327904.1 or WP_068328094.1 or WP_068328100.1 or WP_068329826.1 or WP_068331018.1 or WP_068334187.1 or WP_068334776.1

154. 3-phenylpropionate transport via diffusion (extracellular to periplasm) (PPPNtex)
   Phenylpropanoate [extracellular space] ⇌ Phenylpropanoate [periplasm]
   Genes: WP_068327904.1 or WP_068328094.1 or WP_068328100.1 or WP_068329826.1 or WP_068331018.1 or WP_068334776.1

155. L-Prolinylglycine transport via diffusion (extracellular to periplasm) (PROGLYtex)
   L-Prolinylglycine [extracellular space] ⇌ L-Prolinylglycine [periplasm]
   Genes: WP_068327904.1 or WP_068328094.1 or WP_068328100.1 or WP_068329826.1 or WP_068331018.1 or WP_068334776.1

156. L-proline transport via diffusion (extracellular to periplasm) (PROtex)
   L-Proline [extracellular space] ⇌ L-Proline [periplasm]
   Genes: WP_068327904.1 or WP_068328094.1 or WP_068328100.1 or WP_068329826.1 or WP_068331018.1 or WP_068334776.1

157. Phospho-L-serine transport via diffusion (extracellular to periplasm) (PSERtex)
   O-Phospho-L-serine [extracellular space] ⇌ O-Phospho-L-serine [periplasm]
   Genes: WP_068327904.1 or WP_068328094.1 or WP_068328100.1 or WP_068329826.1 or WP_068331018.1 or WP_068334776.1

158. Putrescine transport via diffusion (extracellular to periplasm) (PTRCtex)
   Putrescine [extracellular space] ⇌ Putrescine [periplasm]
   Genes: WP_068327904.1 or WP_068328094.1 or WP_068328100.1 or WP_068329826.1 or WP_068331018.1 or WP_068334776.1

159. Pyridoxine transport via diffusion (extracellular) (PYDXNtex)
   Pyridoxine [extracellular space] ⇌ Pyridoxine [periplasm]
   Genes: WP_068327904.1 or WP_068328094.1 or WP_068328100.1 or WP_068331018.1 or WP_068334776.1

160. Pyruvate transport via diffusion (extracellular to periplasm) (PYRtex)
   Pyruvate [extracellular space] ⇌ Pyruvate [periplasm]
   Genes: WP_068327870.1 or WP_068327904.1 or WP_068328094.1 or WP_068328100.1 or WP_068329826.1 or WP_068331018.1 or WP_068334187.1 or WP_068334776.1

161. Quinate transport via diffusion (extracellular to periplasm) (QUIN2tex)
   Quinate [extracellular space] ⇌ Quinate [periplasm]
   Genes: WP_068327904.1 or WP_068328094.1 or WP_068328100.1 or WP_068331018.1 or WP_068334776.1

162. Ribose 5-phosphate transport via diffusion (extracellular to periplasm) (R5Ptex)
   Alpha-D-Ribose 5-phosphate [extracellular space] ⇌ Alpha-D-Ribose 5-phosphate [periplasm]
   Genes: WP_068327904.1 or WP_068328094.1 or WP_068328100.1 or WP_068329826.1 or WP_068331018.1 or WP_068334776.1

163. Ribose transport via diffusion (extracellular to periplasm) (RIBtex)
   D-Ribose [extracellular space] ⇌ D-Ribose [periplasm]
   Genes: WP_068327904.1 or WP_068328094.1 or WP_068328100.1 or WP_068329826.1 or WP_068331018.1 or WP_068334776.1

164. Salicin transport transport via diffusion extracellular to periplasm (SALCNtex)
   Salicin [extracellular space] ⇌ Salicin [periplasm]
   Genes: WP_068327904.1 or WP_068328094.1 or WP_068328100.1 or WP_068331018.1 or WP_068334776.1 or WP_068335152.1

165. L-serine transport via diffusion (extracellular to periplasm) (SERtex)
   L-Serine [extracellular space] ⇌ L-Serine [periplasm]
   Genes: WP_068327904.1 or WP_068328094.1 or WP_068328100.1 or WP_068329826.1 or WP_068331018.1 or WP_068334776.1

166. Sulfite transport via diffusion (extracellular to periplasm) (SO3tex)
   Sulfite [extracellular space] ⇌ Sulfite [periplasm]
   Genes: WP_068327870.1 or WP_068327904.1 or WP_068328094.1 or WP_068328100.1 or WP_068329826.1 or WP_068331018.1 or WP_068334187.1 or WP_068334776.1

167. Sulfate transport via diffusion (extracellular to periplasm) (SO4tex)
   Sulfate [extracellular space] ⇌ Sulfate [periplasm]
   Genes: WP_068327870.1 or WP_068327904.1 or WP_068328094.1 or WP_068328100.1 or WP_068329826.1 or WP_068331018.1 or WP_068334187.1 or WP_068334776.1

168. Spermidine transport via diffusion (extracellular to periplasm) (SPMDtex)
   Spermidine [extracellular space] ⇌ Spermidine [periplasm]
   Genes: WP_068327904.1 or WP_068328094.1 or WP_068328100.1 or WP_068329826.1 or WP_068331018.1 or WP_068334776.1

169. Succinate transport via diffusion (extracellular to periplasm) (SUCCtex)
   Succinate [extracellular space] ⇌ Succinate [periplasm]
   Genes: WP_068327904.1 or WP_068328094.1 or WP_068328100.1 or WP_068329826.1 or WP_068331018.1 or WP_068334776.1

170. Sucrose transport transport via diffusion (extracellular to periplasm) (SUCRtex)
   Sucrose [extracellular space] ⇌ Sucrose [periplasm]
   Genes: WP_068327904.1 or WP_068328094.1 or WP_068328100.1 or WP_068331018.1 or WP_068334776.1

171. Sucrose transport via permease (SUCtpp)
   Sucrose [periplasm] → Sucrose [cytosol]
   Genes: WP_068327590.1

172. D-tartrate transport via diffusion (extracellular to periplasm) (TARTRDtex)
   D-tartrate [extracellular space] ⇌ D-tartrate [periplasm]
   Genes: WP_068327904.1 or WP_068328094.1 or WP_068328100.1 or WP_068331018.1 or WP_068334776.1

173. Taurine transport via diffusion (extracellular to periplasm) (TAURtex)
   Taurine [extracellular space] ⇌ Taurine [periplasm]
   Genes: WP_068327870.1 or WP_068327904.1 or WP_068328094.1 or WP_068328100.1 or WP_068329826.1 or WP_068331018.1 or WP_068334187.1 or WP_068334776.1

174. Thiocyanate transport via diffusion (extracellular to periplasm) (TCYNTtex)
   Thiocyanate [extracellular space] ⇌ Thiocyanate [periplasm]
   Genes: WP_068327904.1 or WP_068328094.1 or WP_068328100.1 or WP_068329826.1 or WP_068331018.1 or WP_068334776.1

175. Tetrathionate transport via diffusion extracellular to periplasm (TETtex)
   Tetrathionate [extracellular space] ⇌ Tetrathionate [periplasm]
   Genes: WP_068327904.1 or WP_068328094.1 or WP_068331018.1 or WP_068334776.1 or WP_068335152.1

176. Thymidine transport via diffusion (extracellular to periplasm) (THMDtex)
   Thymidine [extracellular space] ⇌ Thymidine [periplasm]
   Genes: WP_068327904.1 or WP_068328094.1 or WP_068328100.1 or WP_068329826.1 or WP_068331018.1 or WP_068334776.1

177. Thiamine transport via diffusion (extracellular to periplasm) (THMtex)
   Thiamin [extracellular space] ⇌ Thiamin [periplasm]
   Genes: WP_068327904.1 or WP_068328094.1 or WP_068328100.1 or WP_068329826.1 or WP_068331018.1 or WP_068334776.1

178. Phospho-L-threonine transport via diffusion (extracellular to periplasm) (THRPtex)
   L-Threonine O-3-phosphate [extracellular space] ⇌ L-Threonine O-3-phosphate [periplasm]
   Genes: WP_068327904.1 or WP_068328094.1 or WP_068328100.1 or WP_068329826.1 or WP_068331018.1 or WP_068334776.1

179. L-threonine transport via diffusion (extracellular to periplasm) (THRtex)
   L-Threonine [extracellular space] ⇌ L-Threonine [periplasm]
   Genes: WP_068327904.1 or WP_068328094.1 or WP_068328100.1 or WP_068329826.1 or WP_068331018.1 or WP_068334776.1

180. Trimethylamine N-oxide transport via diffusion (extracellular to periplasm) (TMAOtex)
   Trimethylamine N-oxide [extracellular space] ⇌ Trimethylamine N-oxide [periplasm]
   Genes: WP_068327904.1 or WP_068328094.1 or WP_068328100.1 or WP_068329826.1 or WP_068331018.1 or WP_068334776.1

181. Trimethylamine transport via diffusion (extracellular to periplasm) (TMAtex)
   Trimethylamine [extracellular space] ⇌ Trimethylamine [periplasm]
   Genes: WP_068327904.1 or WP_068328094.1 or WP_068328100.1 or WP_068329826.1 or WP_068331018.1 or WP_068334776.1

182. Trehalose transport via diffusion (extracellular to periplasm) (TREtex)
   Trehalose [extracellular space] ⇌ Trehalose [periplasm]
   Genes: WP_068327904.1 or WP_068328094.1 or WP_068328100.1 or WP_068329826.1 or WP_068331018.1 or WP_068334776.1

183. L-tryptophan transport via diffusion (extracellular to periplasm) (TRPtex)
   L-Tryptophan [extracellular space] ⇌ L-Tryptophan [periplasm]
   Genes: WP_068327904.1 or WP_068328094.1 or WP_068328100.1 or WP_068329826.1 or WP_068331018.1 or WP_068334776.1

184. Thiosulfate transport via diffusion (extracellular to periplasm) (TSULtex)
   Thiosulfate [extracellular space] ⇌ Thiosulfate [periplasm]
   Genes: WP_068327870.1 or WP_068327904.1 or WP_068328094.1 or WP_068328100.1 or WP_068329826.1 or WP_068331018.1 or WP_068334187.1 or WP_068334776.1

185. Tetracycline transport via diffusion (extracellular to periplasm) (TTRCYCtex)
   Tetracycline [extracellular space] ⇌ Tetracycline [periplasm]
   Genes: WP_068327904.1 or WP_068328094.1 or WP_068328100.1 or WP_068331018.1 or WP_068334776.1

186. Phopho-L-tyrosine transport via diffusion (extracellular to periplasm) (TYRPtex)
   Phosphotyrosine [extracellular space] ⇌ Phosphotyrosine [periplasm]
   Genes: WP_068327904.1 or WP_068328094.1 or WP_068328100.1 or WP_068329826.1 or WP_068331018.1 or WP_068334776.1

187. L-tyrosine transport via diffusion (extracellular to periplasm) (TYRtex)
   L-Tyrosine [extracellular space] ⇌ L-Tyrosine [periplasm]
   Genes: WP_068327904.1 or WP_068328094.1 or WP_068328100.1 or WP_068329826.1 or WP_068331018.1 or WP_068334776.1

188. UDP-N-acetyl-D-glucosamine transport via diffusion (extracellular to periplasm) (UACGAMtex)
   UDP-N-acetyl-D-glucosamine [extracellular space] ⇌ UDP-N-acetyl-D-glucosamine [periplasm]
   Genes: WP_068327904.1 or WP_068328094.1 or WP_068328100.1 or WP_068329826.1 or WP_068331018.1 or WP_068334776.1

189. UDP-N-acetyl-D-galactosamine transport via diffusion (extracellular to periplasm) (UDPACGALtex)
   UDP-N-acetyl-D-galactosamine [extracellular space] ⇌ UDP-N-acetyl-D-galactosamine [periplasm]
   Genes: WP_068327904.1 or WP_068328094.1 or WP_068328100.1 or WP_068329826.1 or WP_068331018.1 or WP_068334776.1

190. UDPgalactose transport via diffusion (extracellular to periplasm) (UDPGALtex)
   UDPgalactose [extracellular space] ⇌ UDPgalactose [periplasm]
   Genes: WP_068327904.1 or WP_068328094.1 or WP_068328100.1 or WP_068329826.1 or WP_068331018.1 or WP_068334776.1

191. UDP-D-glucuronate transport via diffusion (extracellular to periplasm) (UDPGLCURtex)
   UDP-D-glucuronate [extracellular space] ⇌ UDP-D-glucuronate [periplasm]
   Genes: WP_068327904.1 or WP_068328094.1 or WP_068328100.1 or WP_068329826.1 or WP_068331018.1 or WP_068334776.1

192. UDPglucose transport via diffusion (extracellular to periplasm) (UDPGtex)
   UDPglucose [extracellular space] ⇌ UDPglucose [periplasm]
   Genes: WP_068327904.1 or WP_068328094.1 or WP_068328100.1 or WP_068329826.1 or WP_068331018.1 or WP_068334776.1

193. UMP transport via diffusion (extracellular to periplasm) (UMPtex)
   UMP [extracellular space] ⇌ UMP [periplasm]
   Genes: WP_068327904.1 or WP_068328094.1 or WP_068328100.1 or WP_068329826.1 or WP_068331018.1 or WP_068334776.1

194. Urea transport via diffusion (extracellular to periplasm) (UREAtex)
   Urea [extracellular space] ⇌ Urea [periplasm]
   Genes: WP_068327904.1 or WP_068328094.1 or WP_068328100.1 or WP_068329826.1 or WP_068331018.1 or WP_068334776.1

195. L-valine transport via diffusion (extracellular to periplasm) (VALtex)
   L-Valine [extracellular space] ⇌ L-Valine [periplasm]
   Genes: WP_068327870.1 or WP_068327904.1 or WP_068328094.1 or WP_068328100.1 or WP_068329826.1 or WP_068331018.1 or WP_068334187.1 or WP_068334776.1

196. Xanthine transport via diffusion (extracellular to periplasm) (XANtex)
   Xanthine [extracellular space] ⇌ Xanthine [periplasm]
   Genes: WP_068327904.1 or WP_068328094.1 or WP_068328100.1 or WP_068329826.1 or WP_068331018.1 or WP_068334776.1

197. XMP transport via diffusion (extracellular to periplasm) (XMPtex)
   Xanthosine 5'-phosphate [extracellular space] ⇌ Xanthosine 5'-phosphate [periplasm]
   Genes: WP_068327904.1 or WP_068328094.1 or WP_068328100.1 or WP_068329826.1 or WP_068331018.1 or WP_068334776.1

198. Xanthosine transport via diffusion (extracellular to periplasm) (XTSNtex)
   Xanthosine [extracellular space] ⇌ Xanthosine [periplasm]
   Genes: WP_068327904.1 or WP_068328094.1 or WP_068328100.1 or WP_068329826.1 or WP_068331018.1 or WP_068334776.1

199. Zinc (Zn+2) transport via diffusion (extracellular to periplasm) (Zn2tex)
   Zinc [extracellular space] ⇌ Zinc [periplasm]
   Genes: WP_068327870.1 or WP_068327904.1 or WP_068328094.1 or WP_068328100.1 or WP_068329826.1 or WP_068331018.1 or WP_068334187.1 or WP_068334776.1